Glutathione metabolism in Colletotrichum sidae

Class: Sulfur metabolism. Proteins placed by automatic annotation (unreviewed entries).

Member: gamma-glutamyltransferase (EC 2.3.2.2); glutathione gamma-glutamate hydrolase (EC 3.4.19.13). Genes: C8034_v011420 (A0A4R8T0W4)
  an N-terminal (5-L-glutamyl)-[peptide] + an alpha-amino acid = 5-L-glutamyl amino acid + an N-terminal L-alpha-aminoacyl-[peptide] [RHEA:23904]
  glutathione + H2O = L-cysteinylglycine + L-glutamate [RHEA:28807]
  an S-substituted glutathione + H2O = an S-substituted L-cysteinylglycine + L-glutamate [RHEA:59468]
Member: glutathione gamma-glutamate hydrolase (EC 3.4.19.13); gamma-glutamyltransferase (EC 2.3.2.2). Genes: C8034_v007870 (A0A4R8TMU4)
  glutathione + H2O = L-cysteinylglycine + L-glutamate [RHEA:28807]
  an N-terminal (5-L-glutamyl)-[peptide] + an alpha-amino acid = 5-L-glutamyl amino acid + an N-terminal L-alpha-aminoacyl-[peptide] [RHEA:23904]
  an S-substituted glutathione + H2O = an S-substituted L-cysteinylglycine + L-glutamate [RHEA:59468]
